(R)-mevalonate biosynthesis in Acanthisitta chloris

Class: Metabolic intermediate biosynthesis. Proteins placed by automatic annotation (unreviewed entries).

Sub-pathway: (R)-mevalonate from acetyl-CoA
Step 2 of 3: hydroxymethylglutaryl-CoA synthase (EC 2.3.3.10). Genes: N310_11990 (A0A091MPG6), N310_00576 (A0A091N6F7)
  acetoacetyl-CoA + acetyl-CoA + H2O = (3S)-3-hydroxy-3-methylglutaryl-CoA + CoA + H(+) [RHEA:10188]
Step 3 of 3: hydroxymethylglutaryl-CoA reductase (NADPH) (EC 1.1.1.34). Genes: N310_01947 (A0A091MJE6)
  (R)-mevalonate + 2 NADP(+) + CoA = (3S)-3-hydroxy-3-methylglutaryl-CoA + 2 NADPH + 2 H(+) [RHEA:15989]
